Organism: Alloprevotella tannerae ATCC 51259
Category: Metabolite Pathway / Metabolic
Propagated by homology from SMP0001900

## Reactions among these elements
1. Hydrogen Ion + NADPH + Ammonia <=> Water + NADP + L-Glutamic acid; catalyst: glutamate dehydrogenase
2. Oxoglutaric acid + NADPH + Ammonium + Hydrogen Ion => L-Glutamic acid + Water + NADP; catalyst: glutamate dehydrogenase, Glutamate dehydrogenase
3. Oxoglutaric acid + NADPH + Ammonia => NADP + Water + L-Glutamic acid; catalyst: Glutamate dehydrogenase

## Proteins
Glutamate dehydrogenase; Ferrous iron transport protein B; Reductase

## Genes in the diagram
GCWU000325_02510, GCWU000325_00593, gdh, GCWU000325_00315, GCWU000325_02034, GCWU000325_01949, feoB, nqrA

## Compounds and other labels in the diagram
3-Cyano-L-alanine; Acetyl-CoA; Adenosine diphosphate; Adenosine triphosphate; Ammonia; Ammonium; Coenzyme A; Hydrogen Ion; L-Glutamic acid; L-Glutamine; N-Acetyl-L-alanine; N-Acetyl-L-glutamic acid; NADP; NADPH; Ornithine; Oxoglutaric acid; Phosphate; Protein; Water; γ-Glutamyl-β-cyanoalanine

Pathway: L-glutamate metabolism II (SMP0531630)